Organism: Cannabis sativa
Source: PlantRegMap
Method: promoter scan with the factor's binding motif, no further support

Genes with the motif in their promoter (244):
PK00077.1, PK00077.1_2, PK00077.1_3, PK00260.1_169, PK00268.1_3, PK00675.1_2, PK01023.14_56, PK01023.14_91, PK01269.1_2, PK01269.1_3, PK01559.1, PK01559.1_2, PK01711.1_7, PK02007.1_6, PK02007.1_8, PK02052.4, PK02423.1, PK02452.1, PK02776.2, PK02776.3, PK02958.2_2, PK02987.4_33, PK03035.1, PK03298.2_2, PK03488.1,
PK03607.1, PK03679.2, PK03711.1, PK03796.2, PK03796.2_2, PK03854.7, PK03984.1, PK04122.1, PK04222.1, PK04385.1_10, PK04385.1_2, PK04385.1_3, PK04385.1_4, PK04385.1_5, PK04385.1_6, PK04385.1_8, PK04385.1_9, PK04617.1_4, PK04750.1, PK04750.2, PK04936.1, PK05443.1, PK05443.1_2, PK05520.1_3, PK05598.1_2,
PK05747.1, PK05752.2, PK05752.2_2, PK05892.1_4, PK05962.1, PK06061.2, PK06087.2, PK06087.2_2, PK06087.2_3, PK06200.1_3, PK06224.1, PK06457.1, PK06457.1_2, PK06536.1_3, PK06552.1_2, PK06849.1, PK06892.1_2, PK06892.2_2, PK07113.1_5, PK07113.4, PK07189.1_9, PK07267.3, PK07408.1, PK07408.1_2, PK07934.1,
PK08031.1_3, PK08089.1, PK08117.2_2, PK08146.1, PK08323.1, PK08395.1, PK08401.1_2, PK08462.1, PK08550.1, PK08585.1, PK08585.2, PK08691.1_33, PK08753.4, PK08818.1_2, PK08818.2, PK08842.1, PK08842.2_2, PK09709.1, PK10048.1, PK10048.1_2, PK10068.3, PK10214.1_2, PK10691.1, PK10872.1, PK10956.2,
PK11018.1_33, PK11018.1_39, PK11018.3_12, PK11099.1, PK11254.1, PK11254.1_2, PK11404.3, PK11591.1, PK11626.1, PK11626.1_3, PK11654.1, PK11658.1, PK11658.1_2, PK11801.1, PK11801.3, PK11801.4, PK11801.6, PK11858.1, PK11860.1_9, PK12176.1, PK12197.1, PK12459.1_2, PK12499.1_3, PK12594.2, PK12664.1,
PK12819.1_2, PK12912.4, PK13095.1, PK13161.1, PK13161.2, PK13263.1_2, PK13325.1, PK13398.1_2, PK13398.2_2, PK13603.1_3, PK13603.1_4, PK13632.4, PK13871.1, PK13872.1, PK14110.1_2, PK14262.1, PK14288.1, PK14338.1, PK14485.1, PK14932.1_2, PK15398.1, PK15776.1, PK16055.2, PK16055.2_2, PK16287.1,
PK16299.1_274, PK16299.1_3, PK16403.1, PK16517.1_7, PK16517.2_3, PK16517.2_6, PK16768.1, PK17007.2, PK17266.2_2, PK17266.2_3, PK17518.1_7, PK17549.1, PK17708.1_4, PK17912.2_2, PK18129.1, PK18144.1, PK18154.1_3, PK18419.1, PK18640.1, PK18797.1_2, PK18797.2, PK18996.1, PK19197.1, PK19312.1_2, PK19508.1,
PK19508.1_2, PK19508.2, PK19834.1, PK20377.1, PK20399.1_3, PK20504.1_4, PK20504.2_3, PK20514.1, PK20514.1_2, PK20721.2, PK20757.1, PK21085.1, PK21085.1_2, PK21085.2, PK21085.2_2, PK21129.1_3, PK21225.1, PK22109.1_7, PK22203.1, PK22286.2, PK22360.1, PK22533.1_3, PK22721.1, PK22973.1, PK22973.1_2,
PK23202.1, PK23516.1, PK23580.1, PK23909.1, PK24148.1_3, PK24159.1, PK24524.1_3, PK24998.1_2, PK24998.1_5, PK25337.1_2, PK25462.1, PK25462.1_2, PK25598.1, PK26219.1, PK26236.1, PK26938.1_2, PK26946.1_3, PK27070.1_251, PK27070.1_388, PK27216.1_2, PK27294.1, PK27294.1_2, PK27294.1_3, PK27294.1_4, PK27341.1_3,
PK27523.1, PK27599.1, PK27630.1, PK27972.2, PK27972.2_2, PK28186.1, PK28186.1_2, PK28361.1_4, PK28379.1, PK28585.1_3, PK28821.1, PK28874.1, PK28884.1, PK29151.1_2, PK29331.1_3, PK29413.1, PK29441.1, PK29544.1, PK29544.1_2

Regulon: PK07924.1 targets
